Organism: Hypericibacter terrae. Proteins placed by automatic annotation (unreviewed entries).

Sub-pathway: chorismate from D-erythrose 4-phosphate and phosphoenolpyruvate
Step 1 of 7: 3-deoxy-7-phosphoheptulonate synthase (EC 2.5.1.54). Genes: aroG (FRZ44_52690, A0A5J6MRA1)
  D-erythrose 4-phosphate + phosphoenolpyruvate + H2O = 7-phospho-2-dehydro-3-deoxy-D-arabino-heptonate + phosphate [RHEA:14717]
Step 2 of 7: 3-dehydroquinate synthase (EC 4.2.3.4). Genes: aroB (FRZ44_45010, A0A5J6MNJ9)
  7-phospho-2-dehydro-3-deoxy-D-arabino-heptonate = 3-dehydroquinate + phosphate [RHEA:21968]
Step 3 of 7: 3-dehydroquinate dehydratase (EC 4.2.1.10). Genes: aroQ (FRZ44_14610, A0A5J6MFJ0)
  3-dehydroquinate = 3-dehydroshikimate + H2O [RHEA:21096]
Step 4 of 7: shikimate dehydrogenase (NADP(+)) (EC 1.1.1.25). Genes: aroE (FRZ44_51940, A0A5J6MRC5)
  shikimate + NADP(+) = 3-dehydroshikimate + NADPH + H(+) [RHEA:17737]
Step 5 of 7: shikimate kinase (EC 2.7.1.71). Genes: aroK (FRZ44_45000, A0A5J6MQ20)
  shikimate + ATP = 3-phosphoshikimate + ADP + H(+) [RHEA:13121]
Step 6 of 7: 3-phosphoshikimate 1-carboxyvinyltransferase (EC 2.5.1.19). Genes: aroA (FRZ44_01790, A0A5J6MCA6)
  3-phosphoshikimate + phosphoenolpyruvate = 5-O-(1-carboxyvinyl)-3-phosphoshikimate + phosphate [RHEA:21256]
Step 7 of 7: chorismate synthase (EC 4.2.3.5). Genes: aroC (FRZ44_39330, A0A5J6MV32)
  5-O-(1-carboxyvinyl)-3-phosphoshikimate = chorismate + phosphate [RHEA:21020]

Pathway: chorismate biosynthesis (metabolic intermediate biosynthesis) in Hypericibacter terrae.
